Pathway: Polyketide sugar unit biosynthesis - Brevundimonas staleyi
KEGG pathway bsta00523
Organism: Brevundimonas staleyi (Prokaryotes > Bacteria > Alphaproteobacteria > Brevundimonas)
The steps and any description are KEGG's general ones. This genome's genes are matched to them by orthology.
Class: Metabolism > Metabolism of terpenoids and polyketides

[dTDP-L-Rha biosynthesis, Glc-1P => dTDP-L-Rha (module M00793, complete in this genome)]
(1) D-Glucose 1-phosphate => dTDP-glucose. dTTP + D-Glucose 1-phosphate <=> Diphosphate + dTDP-glucose (R02328, EC 2.7.7.24). Catalysed by glucose-1-phosphate thymidylyltransferase: rfbA (ACETK8_14955).
(2) dTDP-glucose => dTDP-4-oxo-6-deoxy-D-glucose. dTDP-glucose <=> dTDP-4-oxo-6-deoxy-D-glucose + H2O (R06513, EC 4.2.1.46). Catalysed by dTDP-glucose 4,6-dehydratase: rfbB (ACETK8_14965).
(3) dTDP-4-oxo-6-deoxy-D-glucose <=> dTDP-4-dehydro-beta-L-rhamnose (R06514, EC 5.1.3.13). Catalysed by dTDP-4-dehydrorhamnose 3,5-epimerase: rfbC (ACETK8_14970).
(4) dTDP-4-dehydro-beta-L-rhamnose => dTDP-L-rhamnose. dTDP-L-rhamnose + NADP+ <=> dTDP-4-dehydro-beta-L-rhamnose + NADPH + H+ (R02777, EC 1.1.1.133). Catalysed by dTDP-4-dehydrorhamnose reductase: rfbD (ACETK8_14960).

[Modules complete in this genome]
- dTDP-L-Rha biosynthesis, Glc-1P => dTDP-L-Rha (M00793)
